Pyrimidine salvage in Aminobacter aminovorans KCTC 2477

Genome GCF_001605015.1 (Alphaproteobacteria); 8 of 11 orthologous groups present.

- Cdd, Cytidine deaminase (COG0295; EC 3.5.4.5): AA2016_RS00635 (WP_067954651.1, 130 aa)
- SsnA, Cytosine deaminase (COG0402; EC 3.5.4.1): AA2016_RS03255 (WP_067955557.1, 440 aa), AA2016_RS05530 (WP_067956284.1, 397 aa), AA2016_RS05535 (WP_067956286.1, 498 aa), AA2016_RS05565 (WP_067956291.1, 491 aa), AA2016_RS05575 (WP_067956293.1, 492 aa), AA2016_RS09495 (WP_067958060.1, 438 aa), AA2016_RS09985 (WP_067958297.1, 399 aa), AA2016_RS20605 (WP_067963183.1, 450 aa), AA2016_RS20745 (WP_157097103.1, 450 aa), AA2016_RS22975 (WP_067964198.1, 501 aa), AA2016_RS24485 (WP_067964717.1, 481 aa), AA2016_RS24675 (WP_067964785.1, 365 aa), AA2016_RS27030 (WP_067965588.1, 430 aa), AA2016_RS28075 (WP_067967480.1, 479 aa), AA2016_RS28125 (WP_083948814.1, 450 aa), AA2016_RS32090 (WP_246790495.1, 239 aa), AA2016_RS32140 (WP_083948938.1, 451 aa)
- Upp, Uracil phosphoribosyltransferase (COG0035; EC 2.4.2.9): AA2016_RS00605 (WP_067954623.1, 208 aa)
- DeoA, Thymidine phosphorylase (COG0213; EC 2.4.2.4): AA2016_RS00625 (WP_067954647.1, 439 aa)
- NrdB, Ribonucleotide reductase beta subunit (COG0208; EC 1.17.4.1): AA2016_RS00955 (WP_067954762.1, 375 aa)
- NrdA, Ribonucleotide reductase alpha subunit (COG0209; EC 1.17.4.1): AA2016_RS00960 (WP_067965771.1, 961 aa), AA2016_RS16180 (WP_067961478.1, 1259 aa)
- Tdk, Thymidine kinase (COG1435; EC 2.7.1.21): AA2016_RS11815 (WP_067959286.1, 204 aa)
- URH1, Pyrimidine-specific ribonucleoside hydrolase (COG1957; EC 3.2.2.8): AA2016_RS01190 (WP_067954853.1, 313 aa), AA2016_RS03240 (WP_067955552.1, 307 aa), AA2016_RS20515 (WP_067963131.1, 324 aa), AA2016_RS28865 (WP_067967852.1, 313 aa)
Not found in this genome: PyrR (COG2065), Udk (COG0572), Udp (COG2820)
